Organism: Lolium perenne
Source: MapMan bin assignment (PLAZA 5.0)

Genes assigned to this bin (2):
- V3.Lp_chr1_0G19102
- V3.Lp_chr3_0G13652

MapMan bin: Cell wall organisation > pectin > modification and degradation > polygalacturonase activities > polygalacturonase (PGX1)
Identifier: 21.3.5.1.3
Parent bin: Cell wall organisation > pectin > modification and degradation > polygalacturonase activities
